Protoporphyrin-IX biosynthesis in Caldibacillus thermoamylovorans

Class: Porphyrin-containing compound metabolism. Proteins placed by automatic annotation (unreviewed entries).

Sub-pathway: 5-aminolevulinate from L-glutamyl-tRNA(Glu)
Step 1 of 2: glutamyl-tRNA reductase (EC 1.2.1.70). Genes: hemA (BT1A1_2396, A0A090IVU6)
  (S)-4-amino-5-oxopentanoate + tRNA(Glu) + NADP(+) = L-glutamyl-tRNA(Glu) + NADPH + H(+) [RHEA:12344]
Step 2 of 2: glutamate-1-semialdehyde 2,1-aminomutase (EC 5.4.3.8). Genes: hemL2 (BT1A1_2390, A0A090J2W4)
  (S)-4-amino-5-oxopentanoate = 5-aminolevulinate [RHEA:14265]

Sub-pathway: coproporphyrinogen-III from 5-aminolevulinate
Step 1 of 4: porphobilinogen synthase (EC 4.2.1.24). Genes: hemB (BT1A1_2391, A0A090IVU1)
  2 5-aminolevulinate = porphobilinogen + 2 H2O + H(+) [RHEA:24064]
Step 3 of 4: uroporphyrinogen-III synthase (EC 4.2.1.75). Genes: BT1A1_2392 (A0A090IWX7)
  hydroxymethylbilane = uroporphyrinogen III + H2O [RHEA:18965]
Step 4 of 4: uroporphyrinogen decarboxylase (EC 4.1.1.37). Genes: hemE (BT1A1_1197, A0A090KQT0)
  uroporphyrinogen III + 4 H(+) = coproporphyrinogen III + 4 CO2 [RHEA:19865]
